1-deoxy-D-xylulose 5-phosphate biosynthesis in Eggerthella guodeyinii

Class: Metabolic intermediate biosynthesis. Proteins placed by automatic annotation (unreviewed entries).

Sub-pathway: 1-deoxy-D-xylulose 5-phosphate from D-glyceraldehyde 3-phosphate and pyruvate
Step 1 of 1: 1-deoxy-D-xylulose-5-phosphate synthase (EC 2.2.1.7). Genes: dxs (GJG86_06700, A0A6N7RLN2)
  D-glyceraldehyde 3-phosphate + pyruvate + H(+) = 1-deoxy-D-xylulose 5-phosphate + CO2 [RHEA:12605]
